MapMan bin: Photosynthesis > photophosphorylation > photosystem II > photosynthetic acclimation > non-photochemical quenching (NPQ) > qH-type antenna quenching > NPQ-regulatory protein (ROQH1)
Species: Micromonas commoda
Database: MapMan bin assignment (PLAZA 5.0)
Identifier: 1.1.1.5.3.2.3
Parent bin: Photosynthesis > photophosphorylation > photosystem II > photosynthetic acclimation > non-photochemical quenching (NPQ) > qH-type antenna quenching

Genes assigned to this bin (1):
- MCO02G084
